Melanin biosynthesis in Aspergillus oryzae
Subsystem of pAo_NRRL_3488 (panAsp-GEM), a genome-scale metabolic model of Aspergillus oryzae. It holds 4 reactions and 9 genes.

reaction | equation | compartment | EC | gene rule | PMID
Tyrosinase | oxygen + L-tyrosine => L-dopaquinone + H2O | extracellular | 1.14.18.1 | cluster_10473 or cluster_12676 or cluster_5411 or cluster_5521 | -
Tyrosinase | oxygen + L-tyrosine => L-dopaquinone + H2O | cytoplasm | 1.14.18.1 | cluster_1103 or cluster_12676 or cluster_3325 or cluster_3446 or cluster_6225 or cluster_7055 | -
Spontaneous conversion | L-dopaquinone => 2,3-dihydroxyindole | cytoplasm | - | - | -
Spontaneous conversion | 2,3-dihydroxyindole => melanins | cytoplasm | - | - | -